Organism: Lactuca sativa
Source: MapMan bin assignment (PLAZA 5.0)

Genes assigned to this bin (3):
- Lsat_1_v5_gn_7_1560
- Lsat_1_v5_gn_7_30240
- Lsat_1_v5_gn_7_1500

MapMan bin: Protein biosynthesis > translation initiation > Pre-Initiation Complex (PIC) module > eIF1 PIC assembly factor activity > assembly factor (eIF1A)
Identifier: 17.4.1.1.2
Parent bin: Protein biosynthesis > translation initiation > Pre-Initiation Complex (PIC) module > eIF1 PIC assembly factor activity
